MapMan bin: Protein biosynthesis > translation initiation > mRNA loading > eIF4F mRNA unwinding complex
Species: Physcomitrium patens
Database: MapMan bin assignment (PLAZA 5.0)
Identifier: 17.4.2.3
Parent bin: Protein biosynthesis > translation initiation > mRNA loading
Child terms with annotated genes: Protein biosynthesis > translation initiation > mRNA loading > eIF4F mRNA unwinding complex > component eIF4E (4); Protein biosynthesis > translation initiation > mRNA loading > eIF4F mRNA unwinding complex > component eIF4G (2)

Protein biosynthesis > translation initiation > mRNA loading > eIF4F mRNA unwinding complex > component eIF4E (4):
- LOC112281215 (eukaryotic translation initiation factor)
- LOC112283410 (eukaryotic translation initiation factor 4E-1)
- LOC112289123 (eukaryotic translation initiation factor 4E-1)
- LOC112293413 (eukaryotic translation initiation factor 4E-1)

Protein biosynthesis > translation initiation > mRNA loading > eIF4F mRNA unwinding complex > component eIF4G (2):
- LOC112280190 (uncharacterized LOC112280190)
- LOC112280367 (uncharacterized LOC112280367)
